Organism: Thermococcus guaymasensis DSM 11113. Proteins placed by automatic annotation (unreviewed entries).

Sub-pathway: D-glyceraldehyde 3-phosphate and acetaldehyde from 2-deoxy-alpha-D-ribose 1-phosphate
Step 2 of 2: deoxyribose-phosphate aldolase (EC 4.1.2.4). Genes: deoC (X802_04830, A0A0X1KJX1)
  2-deoxy-D-ribose 5-phosphate = D-glyceraldehyde 3-phosphate + acetaldehyde [RHEA:12821]

Pathway: 2-deoxy-D-ribose 1-phosphate degradation (carbohydrate degradation) in Thermococcus guaymasensis DSM 11113.
